Lipid metabolism > lipid degradation > fatty acid degradation > core beta-oxidation > multifunctional enzyme (MFP)
Chenopodium quinoa, MapMan bin assignment (PLAZA 5.0)

Identifier: 5.7.3.2.2
Parent bin: Lipid metabolism > lipid degradation > fatty acid degradation > core beta-oxidation

Genes assigned to this bin (6):
AUR62010951, AUR62010958, AUR62021461, AUR62021468, LOC110707499, LOC110735020
